MapMan bin: Cell cycle organisation > organelle division > plastid division > FtsZ ring placement > MinD-interacting factor (MCD1)
Species: Brassica napus
Database: MapMan bin assignment (PLAZA 5.0)
Identifier: 13.6.1.2.2
Parent bin: Cell cycle organisation > organelle division > plastid division > FtsZ ring placement

Genes assigned to this bin (3):
- A06p16820
- A07p15460
- C05p19380
